# Notch signaling pathway - Photinus pyralis (common eastern firefly)
KEGG pathway ppyr04330
Organism: Photinus pyralis (common eastern firefly) (Eukaryotes > Animals > Insects > Coleoptera)
Projected from a reference pathway through KEGG orthologs, so not all of it need apply to this organism.
Class: Environmental Information Processing > Signal transduction

The Notch signaling pathway is an evolutionarily conserved, intercellular signaling mechanism essential for proper embryonic development in all metazoan organisms in the Animal kingdom. The Notch proteins (Notch1-Notch4 in vertebrates) are single-pass receptors that are activated by the Delta (or Delta-like) and Jagged/Serrate families of membrane-bound ligands. They are transported to the plasma membrane as cleaved, but otherwise intact polypeptides. Interaction with ligand leads to two additional proteolytic cleavages that liberate the Notch intracellular domain (NICD) from the plasma membrane. The NICD translocates to the nucleus, where it forms a complex with the DNA binding protein CSL, displacing a histone deacetylase (HDAc)-co-repressor (CoR) complex from CSL. Components of an activation complex, such as MAML1 and histone acetyltransferases (HATs), are recruited to the NICD-CSL complex, leading to the transcriptional activation of Notch target genes.

Genes:
* dsh (116160942): segment polarity protein dishevelled [K02353]
* CtBP (116177246): C-terminal-binding protein isoform X1 [K04496; EC 1.1.1.428]
* nej (116168756): CREB-binding protein isoform X1 [K04498; EC 2.3.1.48]
* 116160612: presenilin 1 [K04505; EC 3.4.23.-]
* 116176682: fringe glycosyltransferase-like [K05948; EC 2.4.1.222]
* 116176726: fringe glycosyltransferase-like isoform X1 [K05948; EC 2.4.1.222]
* 116177203: fringe glycosyltransferase-like [K05948; EC 2.4.1.222]
* 116177362: fringe glycosyltransferase-like [K05948; EC 2.4.1.222]
* 116181885: fringe glycosyltransferase-like [K05948; EC 2.4.1.222]
* 116165870: delta [K06051]
* Ser (116176063): jagged-1 [K06052]
* 116172309: transcription factor HES-1-like [K06054]
* numb (116175460): protein numb isoform X1 [K06057]
* dx (116179288): deltex [K06058; EC 2.3.2.27]
* Tace (116161187): disintegrin and metalloproteinase domain-containing protein 17 [K06059; EC 3.4.24.86]
* 116163321: mastermind [K06061]
* 116170148: histone acetyltransferase KAT2A-like [K06062; EC 2.3.1.48]
* Bx42 (116166858): SNW domain-containing protein 1 [K06063]
* 116174742: CBF1 interacting corepressor [K06066]
* HDAC1 (116173434): histone deacetylase 1/2 [K06067; EC 3.5.1.98]
* 116162340: presenilin enhancer 2 [K06170]
* 116161004: nicastrin [K06171]
* aph-1 (116172542): gamma-secretase subunit APH-1 [K06172]
* Hey (116166271): hairy and enhancer of split related with YRPW motif [K09091]
* 116173667: ataxin-1 [K23616]
* 116164771: Msx2-interacting protein [K25100]
